Organism: Quercus lobata
Source: MapMan bin assignment (PLAZA 5.0)

Genes assigned to this bin (2):
- LOC115976052 (protein PLASTID MOVEMENT IMPAIRED 1-RELATED 1-like)
- LOC115976062 (protein PLASTID MOVEMENT IMPAIRED 1-RELATED 1-like)

MapMan bin: Cytoskeleton organisation > plastid movement > actin stability co-factor (PMIR)
Identifier: 20.5.5
Parent bin: Cytoskeleton organisation > plastid movement
